UMP biosynthesis via de novo pathway in Carnobacterium iners

Class: Pyrimidine metabolism. Proteins placed by automatic annotation (unreviewed entries).

Sub-pathway: (S)-dihydroorotate from bicarbonate
Step 1 of 3: carbamoyl-phosphate synthase (glutamine-hydrolyzing) (EC 6.3.5.5); glutaminase (EC 3.5.1.2). Genes: carA (SAMN04488700_1875, A0A1X7NGX5)
  hydrogencarbonate + L-glutamine + 2 ATP + H2O = carbamoyl phosphate + L-glutamate + 2 ADP + phosphate + 2 H(+) [RHEA:18633]
  L-glutamine + H2O = L-glutamate + NH4(+) [RHEA:15889]
Step 1 of 3: carbamoyl-phosphate synthase (glutamine-hydrolyzing) (EC 6.3.5.5); carbamoyl-phosphate synthase (ammonia) (EC 6.3.4.16). Genes: SAMN04488700_1874 (A0A1X7NG63)
  hydrogencarbonate + L-glutamine + 2 ATP + H2O = carbamoyl phosphate + L-glutamate + 2 ADP + phosphate + 2 H(+) [RHEA:18633]
  hydrogencarbonate + NH4(+) + 2 ATP = carbamoyl phosphate + 2 ADP + phosphate + 2 H(+) [RHEA:18029]
Step 2 of 3: aspartate carbamoyltransferase (EC 2.1.3.2). Genes: pyrB (SAMN04488700_1079, A0A1X7MXN2)
  carbamoyl phosphate + L-aspartate = N-carbamoyl-L-aspartate + phosphate + H(+) [RHEA:20013]
Step 3 of 3: dihydroorotase (EC 3.5.2.3). Genes: pyrC (SAMN04488700_1876, A0A1X7NF50)
  (S)-dihydroorotate + H2O = N-carbamoyl-L-aspartate + H(+) [RHEA:24296]

Sub-pathway: UMP from orotate
Step 1 of 2: orotate phosphoribosyltransferase (EC 2.4.2.10). Genes: pyrE (SAMN04488700_1871, A0A1X7NG53)
  orotidine 5'-phosphate + diphosphate = orotate + 5-phospho-alpha-D-ribose 1-diphosphate [RHEA:10380]
Step 2 of 2: orotidine-5'-phosphate decarboxylase (EC 4.1.1.23). Genes: pyrF (SAMN04488700_1872, A0A1X7NGS8)
  orotidine 5'-phosphate + H(+) = UMP + CO2 [RHEA:11596]

Not placed at a step:
Member: dihydroorotate oxidase (fumarate) (EC 1.3.98.1). Genes: pyrD (SAMN04488700_1076, A0A1X7MYN1), pyrD (SAMN04488700_1873, A0A1X7NF13)
  (S)-dihydroorotate + fumarate = orotate + succinate [RHEA:30059]
  (S)-dihydroorotate + A = orotate + AH2 [RHEA:18073]
Other members. Genes: pyrK (SAMN04488700_1077, A0A1X7MZV9)
